Organism: Halobacillus karajensis. Proteins placed by automatic annotation (unreviewed entries).

Sub-pathway: 7,8-diaminononanoate from 8-amino-7-oxononanoate (SAM route)
Step 1 of 1: adenosylmethionine--8-amino-7-oxononanoate transaminase (EC 2.6.1.62). Genes: bioK (BN983_02845, A0A024P881)
  (8S)-8-amino-7-oxononanoate + S-adenosyl-L-methionine = S-adenosyl-4-methylsulfanyl-2-oxobutanoate + (7R,8S)-7,8-diammoniononanoate [RHEA:16861]

Sub-pathway: biotin from 7,8-diaminononanoate
Step 1 of 2: dethiobiotin synthase (EC 6.3.3.3). Genes: bioD (BN983_02847, A0A024P678)
  (7R,8S)-7,8-diammoniononanoate + CO2 + ATP = (4R,5S)-dethiobiotin + ADP + phosphate + 3 H(+) [RHEA:15805]
  (7R,8S)-8-amino-7-(carboxyamino)nonanoate + ATP = (4R,5S)-dethiobiotin + ADP + phosphate + H(+) [RHEA:63684]
Step 2 of 2: biotin synthase (EC 2.8.1.6). Genes: bioB (BN983_02848, A0A024P6R1)
  (4R,5S)-dethiobiotin + (sulfur carrier)-SH + 2 reduced [2Fe-2S]-[ferredoxin] + 2 S-adenosyl-L-methionine = (sulfur carrier)-H + biotin + 2 5'-deoxyadenosine + 2 L-methionine + 2 oxidized [2Fe-2S]-[ferredoxin] [RHEA:22060]

Not placed at a step:
Member: 8-amino-7-oxononanoate synthase (EC 2.3.1.47). Genes: BN983_00331 (A0A024P239), bioF (BN983_02846, A0A024P708)
  6-carboxyhexanoyl-[ACP] + L-alanine + H(+) = (8S)-8-amino-7-oxononanoate + holo-[ACP] + CO2 [RHEA:42288]

Pathway: biotin biosynthesis (cofactor biosynthesis) in Halobacillus karajensis.
